Organism: Solanum pennellii
Source: SpennelliiCyc enzyme list, placed on PMN pathways by enzyme name (computationally predicted pathway/genome database)

Steps:
1. L-leucine + 2-oxoglutarate <=> L-glutamate + 4-methyl-2-oxopentanoate (EC 2.6.1.6, 2.6.1.42)
   enzyme: leucine transaminase, encoded by Sopen01g042240, Sopen07g011210, Sopen12g030220, Sopen02g036540, Sopen03g007690, Sopen04g020430, Sopen04g030820, Sopen04g030830, Sopen05g024410
2. 4-methyl-2-oxopentanoate + coenzyme A + NAD+ => isovaleryl-CoA + CO2 + NADH (EC 1.2.1.25)
   no enzyme is linked to this step in the database
3. isovaleryl-CoA + an oxidized electron-transfer flavoprotein + H+ => 3-methylcrotonyl-CoA + a reduced electron-transfer flavoprotein (EC 1.3.8.4)
   enzyme: isovaleryl-CoA dehydrogenase, encoded by Sopen11g027920
4. 3-methylcrotonyl-CoA + hydrogen carbonate + ATP => 3-methylglutaconyl-CoA + ADP + phosphate + H+ (EC 6.4.1.4)
   enzyme: 3-methylcrotonyl-CoA carboxylase, encoded by Sopen01g050230, Sopen09g027290
5. H2O + 3-methylglutaconyl-CoA => (S)-3-hydroxy-3-methylglutaryl-CoA (EC 4.2.1.18)
   enzyme: methylglutaconyl-CoA hydratase, encoded by Sopen08g026620
6. (S)-3-hydroxy-3-methylglutaryl-CoA => acetoacetate + acetyl-CoA (EC 4.1.3.4)
   enzyme: hydroxymethylglutaryl-CoA lyase, encoded by Sopen01g031950, Sopen11g024810, Sopen06g006760

Genes (16): Sopen01g042240, Sopen07g011210, Sopen12g030220, Sopen02g036540, Sopen03g007690, Sopen04g020430, Sopen04g030820, Sopen04g030830, Sopen05g024410, Sopen11g027920, Sopen01g050230, Sopen09g027290, Sopen08g026620, Sopen01g031950, Sopen11g024810, Sopen06g006760

This is the pathway L-leucine degradation I

Identifier: LEU-DEG2-PWY
Pathway class: L-leucine Degradation
Evidence in the reference record: computational

Summary (from the reference record of this pathway):
In plants the branched-chain amino acids, leucine, isoleucine and valine, can be broken down. The end products of the catabolic pathways, acetyl-CoA, propionyl-CoA and acetoacetate, enter the TCA cycle to generate energy. The branched-chain amino acids promote their own degradations, but only during seed germination, senescence, or under sugar starvation. It suggests the degradation pathways provide alternative carbon sources for the plant during severe conditions. In addition, the branched-chain amino acids and their derived alpha-keto acids are cytotoxic. Thus the degradation pathways may be an important detoxification mechanism to prevent their build-up. Degradation of the three branched-chain amino acids shares the same enzymes for the initial steps. All the Arabidopsis enzymes for leucine degradation have been detected in mitochondria [PMID 14764908], suggesting a mitochondrial location of the pathway. A few later step enzymes for isoleucine and valine degradation were not detected in this organelle. Rather, they were found in peroxisomes. It is possible that the degradation of isoleucine and valine spans mitochondria and peroxisomes in Arabidopsis [PMID 14764908]. In some other plants including mung bean and sunflower, isolated peroxisomes can convert labeled branched-chain amino acids to propionyl- and acetyl-CoAs. It indicates peroxisomes could be the sole location of branched-chain amino acid degradation pathways in certain species [PMID 16666252, 16667190].
